Arginine biosynthesis in Aureimonas AU20

Genome GCF_001442755.1 (Alphaproteobacteria); 12 of 12 orthologous groups present.

- ArgA, N-acetylglutamate synthase (COG1246; EC 2.3.1.1): M673_RS02945 (WP_061973455.1, 155 aa), M673_RS11340 (WP_061976166.1, 158 aa)
  L-glutamate + acetyl-CoA = N-acetyl-L-glutamate + CoA + H(+)
- ArgJ, Glutamate N-acetyltransferase (ornithine transacetylase) (COG1364; EC 2.3.1.1;EC 2.3.1.35): M673_RS16160 (WP_061977151.1, 410 aa)
  L-glutamate + acetyl-CoA = N-acetyl-L-glutamate + CoA + H(+); N(2)-acetyl-L-ornithine + L-glutamate = N-acetyl-L-glutamate + L-ornithine
- ArgB, N-acetylglutamate kinase (COG0548; EC 2.7.2.8): M673_RS04625 (WP_061973981.1, 294 aa)
  N-acetyl-L-glutamate + ATP = N-acetyl-L-glutamyl 5-phosphate + ADP
- ArgC, N-acetyl-gamma-glutamylphosphate reductase (COG0002; EC 1.2.1.38): M673_RS13565 (WP_061976535.1, 309 aa)
  N-acetyl-L-glutamate 5-semialdehyde + phosphate + NADP(+) = N-acetyl-L-glutamyl 5-phosphate + NADPH + H(+)
- ArgD, Acetylornithine aminotransferase (COG0160; EC 2.6.1.11): M673_RS18530 (WP_244493140.1, 436 aa)
  N(2)-acetyl-L-ornithine + 2-oxoglutarate = N-acetyl-L-glutamate 5-semialdehyde + L-glutamate
- ArgD, Acetylornithine aminotransferase (COG4992; EC 2.6.1.11;EC 2.6.1.17): M673_RS13830 (WP_061976583.1, 490 aa), M673_RS15545 (WP_061976935.1, 402 aa)
  N(2)-acetyl-L-ornithine + 2-oxoglutarate = N-acetyl-L-glutamate 5-semialdehyde + L-glutamate; N-succinyl-(2S,6S)-2,6-diaminopimelate + 2-oxoglutarate = (S)-2-succinylamino-6-oxoheptanedioate + L-glutamate
- ArgE, Acetylornithine deacetylase (COG0624; EC 3.5.1.16): M673_RS00210 (WP_061972697.1, 464 aa), M673_RS00845 (WP_061972870.1, 390 aa), M673_RS04580 (WP_061977664.1, 401 aa), M673_RS07755 (WP_061975055.1, 380 aa), M673_RS07940 (WP_061975122.1, 415 aa), M673_RS09920 (WP_082639305.1, 312 aa), M673_RS18465 (WP_061978167.1, 431 aa)
  N(2)-acetyl-L-ornithine + H2O = L-ornithine + acetate
- CarA, Carbamoylphosphate synthase small subunit (COG0505; EC 6.3.5.5): M673_RS08480 (WP_061975308.1, 394 aa)
  hydrogencarbonate + L-glutamine + 2 ATP + H2O = carbamoyl phosphate + L-glutamate + 2 ADP + phosphate + 2 H(+)
- CarB, Carbamoylphosphate synthase large subunit (COG0458; EC 6.3.5.5): M673_RS08465 (WP_061975305.1, 1143 aa)
  hydrogencarbonate + L-glutamine + 2 ATP + H2O = carbamoyl phosphate + L-glutamate + 2 ADP + phosphate + 2 H(+)
- ArgF, Ornithine carbamoyltransferase (COG0078; EC 2.1.3.3): M673_RS15540 (WP_061976933.1, 318 aa)
  carbamoyl phosphate + L-ornithine = L-citrulline + phosphate + H(+)
- ArgG, Argininosuccinate synthase (COG0137; EC 6.3.4.5): M673_RS02920 (WP_061973445.1, 406 aa)
  L-citrulline + L-aspartate + ATP = 2-(N(omega)-L-arginino)succinate + AMP + diphosphate + H(+)
- ArgH, Argininosuccinate lyase (COG0165; EC 4.3.2.1): M673_RS16390 (WP_061977231.1, 458 aa)
  2-(N(omega)-L-arginino)succinate = fumarate + L-arginine
